Type VIII secretion system in Telluria mixta ACM 1762

Genome GCF_029223865.1 (Betaproteobacteria); 3 of 4 orthologous groups present.

- CsgA, Curli fimbriae curlin subunit, CsgA/CsgB family (COG6058): P0M04_RS07510 (WP_259448291.1, 133 aa), P0M04_RS07515 (WP_259448292.1, 311 aa)
- CsgE, Type VIII secretion (curli biogenesis) periplasmic component CsgE (COG6060): P0M04_RS07495 (WP_259448288.1, 139 aa)
- CsgF, Type VIII secretion (curli biogenesis) assembly factor CsgF (COG6061): P0M04_RS07500 (WP_259448289.1, 141 aa)
Not found in this genome: CsgC (COG6059)
